A KEGG organism pathway
Organism: Ascidia mentula (solitary sea squirt)
Genes are placed on KEGG's reference pathway by orthology. The organism may not use every step.
Only part of this genome's gene assignments is listed here.

## Reactions
* Dihydroceramide => Sphinganine. Dihydroceramide + H2O <=> Fatty acid + Sphinganine (R06518, EC 3.5.1.23). Catalysed by dihydroceramidase: LOC145903589 (145903589).
* N-Acylsphingosine <=> Sphingomyelin. N-Acylsphingosine + Phosphatidylcholine <=> Sphingomyelin + 1,2-Diacyl-sn-glycerol (R08969, EC 2.7.8.27). Catalysed by sphingomyelin synthase / ceramide phosphoethanolamine synthase / phosphatidylethanolamine phospholipase C: LOC145894178 (145894178).
* N-Acylsphingosine => Ceramide phosphoethanolamine. Phosphatidylethanolamine + N-Acylsphingosine <=> Ceramide phosphoethanolamine + 1,2-Diacyl-sn-glycerol (R13541, EC 2.7.8.48). Catalysed by sphingomyelin synthase / ceramide phosphoethanolamine synthase / phosphatidylethanolamine phospholipase C: LOC145894178; ceramide phosphoethanolamine synthase / phosphatidylethanolamine phospholipase C: LOC145894115 (145894115).

The pathway described above: Sphingolipid metabolism - Ascidia mentula (solitary sea squirt)
KEGG pathway amen00600
Class: Metabolism > Lipid metabolism
